L-proline biosynthesis in Pseudochelatococcus contaminans

Class: Amino-acid biosynthesis. Proteins placed by automatic annotation (unreviewed entries).

Sub-pathway: L-glutamate 5-semialdehyde from L-glutamate
Step 1 of 2: glutamate 5-kinase (EC 2.7.2.11). Genes: proB (FHS81_001939, A0A7W5Z5E9)
  L-glutamate + ATP = L-glutamyl 5-phosphate + ADP [RHEA:14877]
Step 2 of 2: glutamate-5-semialdehyde dehydrogenase (EC 1.2.1.41). Genes: proA (FHS81_001938, A0A7W5Z4R6)
  L-glutamate 5-semialdehyde + phosphate + NADP(+) = L-glutamyl 5-phosphate + NADPH + H(+) [RHEA:19541]

Sub-pathway: L-proline from L-glutamate 5-semialdehyde
Step 1 of 1: pyrroline-5-carboxylate reductase (EC 1.5.1.2). Genes: proC (FHS81_001001, A0A7W5Z2J6)
  L-proline + NAD(+) = (S)-1-pyrroline-5-carboxylate + NADH + 2 H(+) [RHEA:14105]
  L-proline + NADP(+) = (S)-1-pyrroline-5-carboxylate + NADPH + 2 H(+) [RHEA:14109]
